One subsystem of Corynebacterium-Pseudopelargi (paromita98/RECONSTRUCTION-OF-GENOME-SCALE-METABOLIC-MODEL), a genome-scale metabolic model of Corynebacterium pseudopelargi: 26 reactions.

1. butanoyl-CoA:acetyl-CoA C-butanoyltransferase, EC 2.3.1.16, 2.3.1.9
   Acetyl-CoA + Butyryl-CoA <-> CoA + 3-Oxohexanoyl-CoA  (cytosol)

2. (S)-Hydroxyhexanoyl-CoA:NAD+ oxidoreductase, EC 1.1.1.35
   NAD + (S)-Hydroxyhexanoyl-CoA <-> H+ + NADH + 3-Oxohexanoyl-CoA  (cytosol)

3. (S)-3-Hydroxybutanoyl-CoA:NAD+ oxidoreductase, EC 1.1.1.35
   NAD + (S)-3-Hydroxybutyryl-CoA <-> H+ + NADH + Acetoacetyl-CoA  (cytosol)

4. 3-Hydroxypropionyl-CoA hydro-lyase, EC 4.2.1.116
   3-Hydroxypropanoyl-CoA <-> H2O + Acrylyl-CoA  (cytosol)

5. (S)-3-Hydroxyhexadecanoyl-CoA:NAD+ oxidoreductase, EC 1.1.1.35
   NAD + (S)-3-Hydroxyhexadecanoyl-CoA <-> H+ + NADH + 3-Oxopalmitoyl-CoA  (cytosol)

6. (S)-3-Hydroxydodecanoyl-CoA:NAD+ oxidoreductase, EC 1.1.1.35
   NAD + (S)-3-Hydroxydodecanoyl-CoA <-> H+ + NADH + 3-Oxododecanoyl-CoA  (cytosol)

7. (S)-Hydroxydecanoyl-CoA:NAD+ oxidoreductase, EC 1.1.1.35
   NAD + (S)-Hydroxydecanoyl-CoA <-> H+ + NADH + 3-Oxodecanoyl-CoA  (cytosol)

8. (S)-Hydroxyoctanoyl-CoA:NAD+ oxidoreductase, EC 1.1.1.35
   NAD + (S)-Hydroxyoctanoyl-CoA <-> H+ + NADH + 3-Oxooctanoyl-CoA  (cytosol)

9. 3alpha,7alpha,24-trihydroxy-5beta-cholestanoyl-CoA:NAD+ oxidoreductase, EC 1.1.1.35
   NAD + 3alpha,7alpha,24-Trihydroxy-5beta-cholestanoyl-CoA <-> H+ + NADH + 3alpha,7alpha-Dihydroxy-5beta-24-oxocholestanoyl-CoA  (cytosol)

10. 3alpha,7alpha,12alpha,24-tetrahydroxy-5beta-cholestanoyl-CoA:NAD+ oxidoreductase, EC 1.1.1.35
   NAD + 3alpha,7alpha,12alpha,24-Tetrahydroxy-5beta-cholestanoyl-CoA <-> H+ + NADH + 3alpha,7alpha,12alpha-Trihydroxy-5beta-24-oxocholestanoyl-CoA  (cytosol)

11. 3alpha,7alpha,12alpha,24-tetrahydroxy-5beta-cholestanoyl-CoA:NAD+ oxidoreductase, EC 1.1.1.35
   NAD + (24R,25R)-3alpha,7alpha,12alpha,24-Tetrahydroxy-5beta-cholestan-26- oyl-CoA <-> H+ + NADH + 3alpha,7alpha,12alpha-Trihydroxy-5beta-24-oxocholestanoyl-CoA  (cytosol)

12. (3S)-3-Hydroxyacyl-CoA:NAD+ oxidoreductase, EC 1.1.1.35
   NAD + (Hydroxymethylphenyl)succinyl-CoA <-> H+ + NADH + Benzoylsuccinyl-CoA  (cytosol)

13. (S)-3-hydroxyacyl-CoA:NAD+ oxidoreductase, EC 1.1.1.35
   H+ + NADH + 3-Oxoadipyl-CoA -> NAD + (3S)-3-Hydroxyadipyl-CoA  (cytosol)

14. (3S)-3-Hydroxyacyl-CoA:NAD+ oxidoreductase, EC 1.1.1.35
   NAD + (S)-3-Hydroxyacyl-CoA <-> H+ + NADH + 3-Oxoacyl-CoA  (cytosol)

15. (S)-3-Hydroxytetradecanoyl-CoA:NAD+ oxidoreductase, EC 1.1.1.35
   H+ + NADH + 3-Oxotetradecanoyl-CoA -> NAD + (S)-3-Hydroxytetradecanoyl-CoA  (cytosol)

16. rxn07680, EC 1.1.1.35
   NAD + 3-Hydroxy-OPC8-CoA <-> H+ + NADH + 3-Oxo-OPC8-CoA  (cytosol)

17. rxn07684, EC 1.1.1.35
   NAD + 3-Hydroxy-OPC6-CoA <-> H+ + NADH + 3-Oxo-OPC6-CoA  (cytosol)

18. rxn07688, EC 1.1.1.35
   NAD + 3-Hydroxy-OPC4-CoA <-> H+ + NADH + 3-Oxo-OPC4-CoA  (cytosol)

19. 3-hydroxy-5-methylhex-4-enoyl-CoA:NAD+ oxidoreductase, EC 1.1.1.35
   NAD + 3-Hydroxy-5-methylhex-4-enoyl-CoA <-> H+ + NADH + 5-Methyl-3-oxo-4-hexenoyl-CoA  (cytosol)

20. 3-hydroxyacyl-CoA dehydrogenase (3-oxooctadecanoyl-CoA), EC 1.1.1.35
   NAD + (S)-3-Hydroxyoctadecanoyl-CoA -> H+ + NADH + 3-Oxostearoyl-CoA  (cytosol)

21. acyl-CoA oxidase (octadecanoyl-CoA), peroxisomal, EC 1.3.3.6
   H+ + O2 + strcoa -> H2O2 + (2E)-Octadecenoyl-CoA  (cytosol)

22. acyl-CoA oxidase (hexadecanoyl-CoA), peroxisomal, EC 1.3.3.6
   O2 + Palmitoyl-CoA -> H2O2 + (2E)-Hexadecenoyl-CoA  (cytosol)

23. acyl-CoA oxidase, EC 1.3.3.6
   O2 + Myristoyl-CoA -> H2O2 + (2E)-Tetradecenoyl-CoA  (cytosol)

24. acyl-CoA oxidase (dodecanoyl-CoA), peroxisomal, EC 1.3.3.6
   O2 + Lauroyl-CoA -> H2O2 + (2E)-Dodecenoyl-CoA  (cytosol)

25. acyl-CoA oxidase (decanoyl-CoA), peroxisomal, EC 1.3.3.6
   O2 + Decanoyl-CoA -> H2O2 + (2E)-Decenoyl-CoA  (cytosol)

26. 3-Hydroxy-2-methylpropanoate:NAD+ oxidoreductase, EC 1.1.1.35
   NAD + (2R)-3-hydroxy-2-methylpropanoate <-> H+ + NADH + (2S)-2-methyl-3-oxopropanoate  (cytosol)

Subsystem: fatty acid beta-oxidation VI (peroxisome)